206043.3 (emmamglass/ProbioticsAndWomensHealth): Terpenoid backbone biosynthesis
Organism: Actinomyces oricola
13 reactions and 10 genes.
The model file names no subsystems; reactions are grouped by the subsystem or pathway that their identifiers have in BiGG, VMH, KEGG or MetaCyc, so a group may be only a fragment of its pathway.
Gene identifiers with a prefix, such as avc:NCTC10951_02618, appear to be sequence matches in KEGG and can belong to other species.

1. Cdp-Me Kinase, EC 2.7.1.148
   4--cytidine5-diphospho-2-C-methyl-D-erythritol + ATP <-> 2-phospho-4--cytidine5-diphospho-2-C-methyl-D-erythritol + ADP + H+  (cytosol)
   Genes: avc:NCTC10951_02618

2. 1-Deoxy-D-xylulose-5-phosphate isomeroreductase, EC 1.1.1.267
   2-C-methyl-D-erythritol4-phosphate + NADP <-> 1-deoxy-D-xylulose5-phosphate + NADPH + H+  (cytosol)
   Genes: actp:B6G06_05865

3. (E)-4-hydroxy-3-methylbut-2-en-1-yl-diphosphate:oxidized ferredoxin, EC 1.17.7.1
   2-C-methyl-D-erythritol2-4-cyclodiphosphate + 2 H+ + 2 Reducedferredoxin <-> H2O + 1-Hydroxy-2-methyl-2-butenyl 4-diphosphate + 2 Oxidizedferredoxin  (cytosol)
   Genes: ahw:NCTC11636_00769

4. (E)-4-hydroxy-3-methylbut-2-en-1-yl diphosphate reductase, EC 1.17.1.2
   1-Hydroxy-2-methyl-2-butenyl 4-diphosphate + NADH + H+ -> DMAPP + H2O + NAD  (cytosol)
   Genes: mtho:MOTHE_c13140 or acq:AM609_11015

5. (2E,6E)-farnesyl diphosphate synthetase, EC 2.5.1.1
   Isopentenyldiphosphate + DMAPP -> PPi + H+ + Geranyldiphosphate  (cytosol)
   Genes: actp:B6G06_05155

6. Z-farnesyl diphosphate synthase, EC 2.5.1.68
   Geranyldiphosphate + Isopentenyldiphosphate -> (2Z,6E)-Farnesyl diphosphate + PPi + H+  (cytosol)
   Genes: actz:CWT12_02695

7. (2E,6E)-farnesyl diphosphate synthase, EC 2.5.1.10
   Isopentenyldiphosphate + Geranyldiphosphate -> Farnesyldiphosphate + PPi + H+  (cytosol)
   Genes: actp:B6G06_05155

8. Trans,Trans-Farnesyl-Diphosphate:Isopentenyl-Diphosphate Farnesyltranstransferase, EC 2.5.1.29
   Isopentenyldiphosphate + Farnesyldiphosphate -> PPi + H+ + Geranylgeranyl diphosphate  (cytosol)
   Genes: actp:B6G06_05155

9. Heppp Synthase, EC 2.5.1.30
   4 Isopentenyldiphosphate + Farnesyldiphosphate -> all-trans-Heptaprenyl diphosphate + 4 PPi + 4 H+  (cytosol)
   Genes: avc:NCTC10951_01579

10. Isopentenyl-diphosphate delta3-delta2-isomerase, EC 5.3.3.2
   Isopentenyldiphosphate <-> DMAPP  (cytosol)

11. (E)-4-hydroxy-3-methylbut-2-en-1-yl diphosphate reductase, EC 1.17.1.2
   NADPH + H+ + 1-Hydroxy-2-methyl-2-butenyl 4-diphosphate -> H2O + NADP + Isopentenyldiphosphate  (cytosol)
   Genes: mtho:MOTHE_c13140 or acq:AM609_11015

12. Di-Trans,Poly-Cis-Decaprenyl-Diphosphate:Isopentenyl-Diphosphate, EC 2.5.1.31
   7 Isopentenyldiphosphate + trans,trans,cis-Geranylgeranyl diphosphate -> 7 PPi + Bactoprenyl diphosphate + 7 H+  (cytosol)
   Genes: actc:CHIBA101_1062

13. 2-C-methyl-D-erythritol 2,4-cyclodiphosphate synthase, EC 4.6.1.12
   CMP + 2-C-methyl-D-erythritol2-4-cyclodiphosphate -> 2-phospho-4--cytidine5-diphospho-2-C-methyl-D-erythritol  (cytosol)
   Genes: actp:B6G06_00735

Genes: actc:CHIBA101_1062, avc:NCTC10951_02618, mtho:MOTHE_c13140, acq:AM609_11015, actp:B6G06_05865, ahw:NCTC11636_00769, actp:B6G06_00735, actz:CWT12_02695, actp:B6G06_05155, avc:NCTC10951_01579